Organism: Populus trichocarpa
Source: MapMan bin assignment (PLAZA 5.0)

Genes assigned to this bin (14):
- LOC127904407 (protein BRASSINAZOLE-RESISTANT 2-like)
- LOC18095445 (BES1/BZR1 homolog protein 4)
- LOC18099311 (BES1/BZR1 homolog protein 2)
- LOC18103183 (BES1/BZR1 homolog protein 4)
- LOC18105008 (protein BRASSINAZOLE-RESISTANT 1)
- LOC18109687 (BES1/BZR1 homolog protein 4)
- LOC7453898 (protein BRASSINAZOLE-RESISTANT 1)
- LOC7455933 (BES1/BZR1 homolog protein 4)
- LOC7461768 (beta-amylase 7)
- LOC7470190 (BES1/BZR1 homolog protein 4)
- LOC7478010 (BES1/BZR1 homolog protein 2)
- LOC7485134 (uncharacterized LOC7485134)
- LOC7491925 (beta-amylase 8)
- LOC7496966 (beta-amylase 7-like)

MapMan bin: RNA biosynthesis > transcriptional regulation > transcription factor (BZR)
Identifier: 15.5.37
Parent bin: RNA biosynthesis > transcriptional regulation
